Organism: Sphingopyxis panaciterrulae. Proteins placed by automatic annotation (unreviewed entries).

Sub-pathway: FMN from riboflavin (ATP route)
Step 1 of 1: riboflavin kinase (EC 2.7.1.26); FAD synthase (EC 2.7.7.2). Genes: FHR21_000356 (A0A7W9EQP1)
  riboflavin + ATP = FMN + ADP + H(+) [RHEA:14357]
  FMN + ATP + H(+) = FAD + diphosphate [RHEA:17237]

Pathway: FMN biosynthesis (cofactor biosynthesis) in Sphingopyxis panaciterrulae.
